LPS lipid A biosynthesis in Bifidobacterium myosotis

Class: Bacterial outer membrane biogenesis. Proteins placed by automatic annotation (unreviewed entries).

Member: glucosamine-1-phosphate N-acetyltransferase (EC 2.3.1.157); UDP-N-acetylglucosamine diphosphorylase (EC 2.7.7.23). Genes: glmU (BMYO_1146, A0A261FKH2)
  alpha-D-glucosamine 1-phosphate + acetyl-CoA = N-acetyl-alpha-D-glucosamine 1-phosphate + CoA + H(+) [RHEA:13725]
  N-acetyl-alpha-D-glucosamine 1-phosphate + UTP + H(+) = UDP-N-acetyl-alpha-D-glucosamine + diphosphate [RHEA:13509]
